CDP-diacylglycerol biosynthesis in Acetobacter fabarum

Class: Phospholipid metabolism. Proteins placed by automatic annotation (unreviewed entries).

Sub-pathway: CDP-diacylglycerol from sn-glycerol 3-phosphate
Step 3 of 3: phosphatidate cytidylyltransferase (EC 2.7.7.41). Genes: B8X00_02745 (A0A269Y261)
  a 1,2-diacyl-sn-glycero-3-phosphate + CTP + H(+) = a CDP-1,2-diacyl-sn-glycerol + diphosphate [RHEA:16229]
